EMBL GEMs Plautia stali symbiont: Exchange and demand reactions
Organism: Plautia stali symbiont
279 reactions.

Boundary reactions, extracellular space, both ways: (R)-Propane-1,2-diol; D-Glucose; H2O; 2',3'-Cyclic AMP; 2',3'-Cyclic CMP; 2',3'-Cyclic GMP; 2',3'-Cyclic UMP; Meso-2,6-Diaminoheptanedioate; H+; 2-Phosphoglycolate; D-Glycerate 2-phosphate; 3,4-Dihydroxybenzoate; 3,4-Dihydroxyphenylacetaldehyde; L-Leucine; 3'-AMP; 3'-cmp; 3'-GMP; 3 Hydroxyphenylacetic acid; 3-Hydroxypropanoate; L-alanine-D-glutamate-meso-2,6-diaminoheptanedioate; 3-Phospho-D-glycerate; 3'-UMP; 4-Hydroxybenzoate; 4-Hydroxyphenylacetaldehyde; L-Alanine; 4-Hydroxy-L-threonine; Chloride; L-alanine-D-glutamate-meso-2,6-diaminoheptanedioate-D-alanine; 5-Dehydro-D-gluconate; 5-Methylthio-D-ribose; L-Arabinose; 4-Aminobutanoate; Acetaldehyde; N-Acetyl-D-galactosamine 1-phosphate; N-Acetyl-D-galactosamine; N-Acetyl-D-glucosamine 1-phosphate; N-Acetyl-D-glucosamine; Acetate; Choline; N-Acetyl-D-mannosamine; N-Acetylmuramate; Cis-Aconitate; Phosphate; O-Acetyl-L-serine; Adenosine; Ammonium; Adenine; Agmatine; Aminoimidazole-riboside; 2-Oxoglutarate; L-Malate; D-Alanyl-D-alanine; L-Asparagine; L-Cysteine; D-Alanine; L-Glutamine; Glycine; L-Serine; L-Threonine; L-Arginine; Allantoin; AMP; Cys-Gly; N-Acetyl-D-glucosamine(anhydrous)N-Acetylmuramic acid; D Arabinose; Fe3+; L-Lysine; Ornithine; L-Aspartate; L-Phenylalanine; Arsenite; Arsenate; Potassium; L-Proline; Beta-Alanine; Cellobiose; Methanol; Butanol; Butanesulfonate; Butyrate (n-C4:0); Benzoate; Calcium; 1,5-Diaminopentane; N,N'-diacetylchitobiose; Citrate; Magnesium; Mn2+; Co2+; Zinc; Succinate; Formate; Cold adapted KDO(2)-lipid (A); Oxalate; CMP; CO2; Core oligosaccharide lipid A; Core oligosaccharide lipid A diphosphate; L-Carnitine; Cytosine; Cu2+; Cu+; Hydrogen cyanide; Cyanate; O2; L-Glutamate; Cytidine; Deoxyadenosine; Deoxyinosine; DAMP; DCMP; Deoxycytidine; 2-Dehydro-3-deoxy-D-gluconate; DGMP; Deoxyguanosine; Dihydroxyacetone; 2-3-dihydroxybenzoylserine trimer; 2-3-dihydroxybenzoylserine trimer-Fe-III; DIMP; D-Lactate; Dimethyl sulfide; Dimethyl sulfoxide; Dopamine; Deoxyribose; D-Serine; DTMP; DUMP; Deoxyuridine; 1-deoxy-D-xylulose; (enterobacterial common antigen)x4 core oligosaccharide lipid A; D-Galacturonate; Hexadecanoate (n-C16:0); Ethanolamine; Ethanesulfonate; Ethanol; H2; D-Fructose 6-phosphate; Formaldehyde; Fe2+; Formamide; D-Fructose; D-Fructuronate; L-Fucose; Fumarate; D-Glucose 1-phosphate; Sn-Glycero-3-phosphocholine; Sn-Glycero-3-phosphoethanolamine; Glycerophosphoglycerol; Sn-Glycero-3-phospho-1-inositol; Glycerophosphoserine; D-Glucose 6-phosphate.

Boundary reactions, extracellular space, both ways: Alpha-D-Galactose 1-phosphate; D-Galactose; Beta D-Galactose; D-Galactarate; Galactitol; D-Glucosamine 6-phosphate; D-Glucosamine; GDP; Reduced glutathione; D-Gluconate; D-Glucarate; D-Glucuronate 1-phosphate; D-Glucuronate; Glycerol 3-phosphate; D-Glyceraldehyde; Glycerol 2-phosphate; (R)-Glycerate; Glycolate; Glycerol; GMP; Guanosine; Hydrogen peroxide; GTP; Guanine; Hydrogen sulfide; 3-hydroxycinnamic acid; L-Histidine; L-Homoserine; 4-Hydroxyphenylacetate; 3-(3-hydroxy-phenyl)propionate; Hypoxanthine; Hexanoate (n-C6:0); Taurine; Isocitrate; L-Idonate; L-Isoleucine; IMP; Indole; Myo-Inositol; Isethionic acid; KDO(2)-lipid IV(A); Lactose; L-alanine-L-glutamate; KDO(2)-lipid (A); Hepta-acylated core oligosaccharide lipid A (E. coli); Hepta-acylated KDO(2)-lipid (A); L-Lactate; D-Mannose 6-phosphate; D-Mannose; 2(alpha-D-Mannosyl)-D-glycerate; Melibiose; L-Methionine; L-Methionine Sulfoxide; L-methionine-R-sulfoxide; S-Methyl-L-methionine; Molybdate; Methanesulfonate; Nitrous oxide; Nicotinate; NMN; Nitrite; UMP; N Ribosylnicotinamide C11H15N2O5; Nitrate; Nitric oxide; Uridine; Oxaloacetate; Orotate; Phenylacetaldehyde; Phenylacetic acid; (R)-Pantothenate; Propanal; Propionate (n-C3:0); Phenylpropanoate; Phosphonate; L-Prolinylglycine; O-Phospho-L-serine; Putrescine; Pyruvate; Quinate; UDPglucose; Sulfate; Urate; L-Tryptophan; L-Tyrosine; L-Valine; Alpha-D-Ribose 5-phosphate; Raffinose; Spermidine; Thiocyanate; UDPgalactose; Urea; D-Ribose; Salmochelin-S4-Fe-III; Salmochelin-S4; D-Sorbitol; Shikimate; Sulfite; Sulfur; Sucrose; Sulfoacetate; D-tartrate; Tetrathionate; Thiamin; Thymidine; Thymine; L-Threonine O-3-phosphate; Trimethylamine; Trimethylamine N-oxide; Toluene; Trehalose; Thiosulfate; Tyramine; UDP-N-acetyl-D-glucosamine; UDP-N-acetyl-D-galactosamine; UDP-D-glucuronate; Uracil; Xanthine; Xanthosine 5'-phosphate; Xanthosine; D-Xylose.

Boundary reactions, cytosol, leaves the system: 2-Octaprenyl-6-hydroxyphenol; 4-Hydroxy-benzyl alcohol; 5'-deoxyribose; Bis-molybdopterin guanine dinucleotide; Heme O; Lipoate (protein bound); (2R,4S)-2-methyl-2,3,3,4-tetrahydroxytetrahydrofuran; Siroheme.